Organism: Leersia perrieri
Source: PlantRegMap
Method: promoter scan with the factor's binding motif, no further support

Genes with the motif in their promoter (94):
EPlLPEG00000000424 EPlLPEG00000001327 EPlLPEG00000001360 EPlLPEG00000001610 LPERR01G26270 LPERR01G26300 LPERR01G26660 LPERR01G27900 LPERR01G29220 LPERR01G29690 LPERR01G33250 LPERR01G35920 LPERR02G01530 LPERR02G04850 LPERR02G05630 LPERR02G07200 LPERR02G12100 LPERR02G15330 LPERR02G17990 LPERR02G18370 LPERR02G20030 LPERR02G22490 LPERR02G27970 LPERR03G06010 LPERR03G07650
LPERR03G08250 LPERR03G09960 LPERR03G13210 LPERR03G13410 LPERR03G13760 LPERR03G14110 LPERR03G14930 LPERR03G16390 LPERR03G21040 LPERR03G23040 LPERR03G24440 LPERR03G26150 LPERR03G31080 LPERR04G03510 LPERR04G04970 LPERR04G05770 LPERR04G10410 LPERR04G15460 LPERR04G17720 LPERR04G21550 LPERR04G23390 LPERR05G07130 LPERR05G07390 LPERR05G12730 LPERR05G14730
LPERR05G18440 LPERR06G06050 LPERR06G16000 LPERR06G17490 LPERR06G18520 LPERR06G23490 LPERR07G05420 LPERR07G12510 LPERR07G14240 LPERR07G15460 LPERR07G15680 LPERR07G19630 LPERR07G23760 LPERR08G02580 LPERR08G03900 LPERR08G04190 LPERR08G08440 LPERR08G08850 LPERR08G08880 LPERR08G09670 LPERR08G11520 LPERR08G11710 LPERR09G00430 LPERR09G03090 LPERR09G03840
LPERR09G08350 LPERR09G08440 LPERR10G04200 LPERR10G05230 LPERR10G09230 LPERR10G11430 LPERR10G12130 LPERR11G01820 LPERR11G05060 LPERR11G06200 LPERR11G09160 LPERR11G15450 LPERR11G16610 LPERR12G00410 LPERR12G01000 LPERR12G05140 LPERR12G05980 LPERR12G16660 MLO

Regulon: LPERR02G05810 targets
